# Cell wall organisation > pectin > rhamnogalacturonan II > biosynthesis

Organism: Oryza brachyantha
Source: MapMan bin assignment (PLAZA 5.0)

Cell wall organisation > pectin > rhamnogalacturonan II > biosynthesis > 1,3-alpha-D-xylosyltransferase (1):
OB05G22820

Cell wall organisation > pectin > rhamnogalacturonan II > biosynthesis > 2-keto-3-deoxymanno-octulosonic acid (KDO) biosynthesis (3):
LOC102719866 OB02G13760 LOC102704931

Identifier: 21.3.3.1
Parent bin: Cell wall organisation > pectin > rhamnogalacturonan II
Child terms with annotated genes: Cell wall organisation > pectin > rhamnogalacturonan II > biosynthesis > 1,3-alpha-D-xylosyltransferase (1); Cell wall organisation > pectin > rhamnogalacturonan II > biosynthesis > 2-keto-3-deoxymanno-octulosonic acid (KDO) biosynthesis (3)
